Organism: Solanum melongena
Source: EggplantCyc enzyme list, placed on PMN pathways by enzyme name (computationally predicted pathway/genome database)

Reaction steps:
1. S-(2E,6E)-farnesyl-L-cysteine + dioxygen + H2O => (2E,6E)-farnesal + L-cysteine + hydrogen peroxide (EC 1.8.3.6)
   no enzyme is linked to this step in the database
2. (2E,6E)-farnesal + NADPH + H+ => (2E,6E)-farnesol + NADP+ (EC 1.1.1.216)
   no enzyme is linked to this step in the database
3. CTP + (2E,6E)-farnesol => CDP + (2E,6E)-farnesyl phosphate + H+ (EC 2.7.1.216)
   enzyme: farnesol kinase, encoded by SME2.5_02532.1_G00001.1, SME2.5_26629.1_G00001.1
4. (2E,6E)-farnesyl phosphate + CTP => (2E,6E)-farnesyl diphosphate + CDP (EC 2.7.4.32)
   no enzyme is linked to this step in the database

Genes (2): SME2.5_02532.1_G00001.1, SME2.5_26629.1_G00001.1

Pathway name: farnesylcysteine salvage pathway

Identifier: PWY-6577
Synonyms: farnesylcysteine detoxification pathway; (E,E)-farnesyl diphosphate biosynthesis II; all trans-farnesyl diphosphate biosynthesis II; farnesylcysteine from farnesylated protein salvage pathway
Pathway class: All-Trans-Farnesyl-PP-Biosynthesis; Detoxification
Evidence in the reference record: computational

Summary (from the reference record of this pathway):
Protein prenylation is an important regulatory modification that can often affect the ability of proteins to interact with membranes or other proteins. Through a series of successive reactions, prenylated proteins typically end up with a C-terminal cysteine residue bearing a farnesylcysteine or geranylgeranylcysteine methyl ester. Therefore, during the process of prenylated protein degradation, S-(2E,6E)-farnesyl-L-cysteine or all-trans-geranylgeranylcysteine are typically released [PMID 17425716, 19969520]. The pathway depicted here shows a way that these isoprenylcysteine compounds can be recycled for further use in the cell while preventing the accumulation of potentially dangerous substances. For instance, free S-(2E,6E)-farnesyl-L-cysteine can cause problems for cells by acting as a competitive inhibitor of regulatory isoprenylcysteine methyltransferases (ICMTs) that modify prenylated proteins [PMID 19969520]. And, 2-trans,-6-trans-farnesol can be toxic at high levels [PMID 10938345]. Meanwhile, (2E,6E)-farnesyl diphosphate is an important compound used for protein prenylation, sterol biosynthesis, and sesquiterpene biosynthesis [PMID 10557276]. Although this pathway has been hypothesized to occur in Arabidopsis thaliana col and other important enzymatic activities associated with the pathway have been detected in Nicotiana tabacum and Ipomoea batatas, there is no direct evidence for all of the enzymes present in the pathway in any one species. It is also unclear what other species this pathway is likely to exist in. Given the widespread occurence of prenylated proteins and biosynthetic pathways that utilize (2E,6E)-farnesyl diphosphate in the plant kingdom, numerous plant species may use this pathway. However, there are alternative mechanisms for metabolizing S-(2E,6E)-farnesyl-L-cysteine and farnesylcysteine methyl esters that depend on the activity of flavin-dependent monooxygenases or cysteine Β-lyases shown to exist in pigs and rats [PMID 8199308, 2318851] which may also exist in some plants. Yeast also certainly generate farnesylated proteins [PMID 1917931], but the fate of S-(2E,6E)-farnesyl-L-cysteine and farnesylcysteine methyl esters in fungi is unknown. Currently, there is no evidence for the existence of this pathway in prokaryotes. Interestingly, blocks in early steps in this pathway can affect biological processes that depend on protein prenylation. For instance, abscisic acid (ABA)-mediated signaling in Arabidopsis thaliana col involves the targeted methylation of the farnesylcysteine residue on prenylated proteins via isoprenylcysteine methyltransferases (ICMTs). Normal ABA signaling is disrupted when mutants with lowered farnesylcysteine lyase activity have elevated levels of free S-(2E,6E)-farnesyl-L-cysteine that acts as a competitive inhibitor of ICMTs [PMID 17425716, 19969520].
